FAD biosynthesis in Flavobacterium xanthum

Class: Cofactor biosynthesis. Proteins placed by automatic annotation (unreviewed entries).

Sub-pathway: FAD from FMN
Step 1 of 1: FAD synthase (EC 2.7.7.2); riboflavin kinase (EC 2.7.1.26). Genes: SAMN05443669_100735 (A0A1M7AG94)
  FMN + ATP + H(+) = FAD + diphosphate [RHEA:17237]
  riboflavin + ATP = FMN + ADP + H(+) [RHEA:14357]
